tRNA modification in Hoylesella buccalis FDAARGOS 1588

Genome GCF_020735565.1 (Bacteroidota); 33 of 67 orthologous groups present.

- DusA, tRNA-dihydrouridine synthase (COG0042; EC 1.3.1.91): LK429_RS03845 (WP_227961940.1, 329 aa)
  (1) 5,6-dihydrouridine(20) in tRNA + NADP(+) = uridine(20) in tRNA + NADPH + H(+). (2) 5,6-dihydrouridine(20) in tRNA + NAD(+) = uridine(20) in tRNA + NADH + H(+)
- MiaA, tRNA A37 N6-isopentenylltransferase MiaA (COG0324; EC 2.5.1.75): LK429_RS10705 (WP_227205796.1, 304 aa), LK429_RS11110 (WP_227205189.1, 298 aa)
  adenosine(37) in tRNA + dimethylallyl diphosphate = N(6)-dimethylallyladenosine(37) in tRNA + diphosphate
- MiaB, tRNA A37 methylthiotransferase MiaB (COG0621; EC 2.8.4.3): LK429_RS03215 (WP_227205230.1, 449 aa), LK429_RS10875 (WP_227205731.1, 453 aa), LK429_RS12685 (WP_227204931.1, 432 aa)
  N(6)-dimethylallyladenosine(37) in tRNA + (sulfur carrier)-SH + AH2 + 2 S-adenosyl-L-methionine = 2-methylsulfanyl-N(6)-dimethylallyladenosine(37) in tRNA + (sulfur carrier)-H + 5'-deoxyadenosine + L-methionine + A + S-adenosyl-L-homocysteine + 2 H(+)
- TsaB, tRNA A37 threonylcarbamoyladenosine modification protein TsaB (COG1214): LK429_RS03280 (WP_227961804.1, 230 aa)
- TsaC, tRNA A37 threonylcarbamoyladenosine synthetase subunit TsaC/SUA5/YrdC (COG0009; EC 2.7.7.87): LK429_RS00825 (WP_227204834.1, 189 aa)
  L-threonine + hydrogencarbonate + ATP = L-threonylcarbamoyladenylate + diphosphate + H2O
- TsaD, tRNA A37 threonylcarbamoyltransferase TsaD (COG0533; EC 2.3.1.234): LK429_RS12205 (WP_227207069.1, 342 aa)
  L-threonylcarbamoyladenylate + adenosine(37) in tRNA = N(6)-L-threonylcarbamoyladenosine(37) in tRNA + AMP + H(+)
- TsaE, tRNA A37 threonylcarbamoyladenosine biosynthesis protein TsaE (COG0802): LK429_RS13130 (WP_227961053.1, 137 aa)
- TcdA, tRNA A37 threonylcarbamoyladenosine dehydratase (COG1179): LK429_RS12915 (WP_227205693.1, 252 aa)
- TrmB, tRNA G46 N7-methylase TrmB (COG0220; EC 2.1.1.33): LK429_RS00855 (WP_227961396.1, 256 aa)
  guanosine(46) in tRNA + S-adenosyl-L-methionine = N(7)-methylguanosine(46) in tRNA + S-adenosyl-L-homocysteine
- TrmD, tRNA G37 N-methylase TrmD (COG0336; EC 2.1.1.228): LK429_RS09585 (WP_004348481.1, 234 aa)
  guanosine(37) in tRNA + S-adenosyl-L-methionine = N(1)-methylguanosine(37) in tRNA + S-adenosyl-L-homocysteine + H(+)
- MnmA, tRNA U34 2-thiouridine synthase MnmA/TrmU, contains the PP-loop ATPase domain (COG0482; EC 2.8.1.13): LK429_RS02290 (WP_227961643.1, 360 aa)
  S-sulfanyl-L-cysteinyl-[protein] + uridine(34) in tRNA + AH2 + ATP = 2-thiouridine(34) in tRNA + L-cysteinyl-[protein] + A + AMP + diphosphate + H(+)
- MnmE, tRNA U34 5-carboxymethylaminomethyl modifying GTPase MnmE/TrmE (COG0486): LK429_RS11470 (WP_227207914.1, 469 aa)
- MnmG, tRNA U34 5-carboxymethylaminomethyl modifying enzyme MnmG/GidA (COG0445): LK429_RS04070 (WP_227206441.1, 623 aa)
- PcnB, tRNA nucleotidyltransferase/poly(A) polymerase (COG0617; EC 2.7.7.72): LK429_RS09850 (WP_227960687.1, 478 aa)
  a tRNA precursor + 2 CTP + ATP = a tRNA with a 3' CCA end + 3 diphosphate
- QueA, S-adenosylmethionine:tRNA-ribosyltransferase-isomerase (queuine synthetase) (COG0809; EC 2.4.99.17): LK429_RS09935 (WP_227205034.1, 388 aa), LK429_RS10815 (WP_227960837.1, 432 aa)
  7-aminomethyl-7-carbaguanosine(34) in tRNA + S-adenosyl-L-methionine = epoxyqueuosine(34) in tRNA + adenine + L-methionine + 2 H(+)
- QueE, 7-carboxy-7-deazaguanine synthase NrdG/QueE (COG0602; EC:4.3.99.3): LK429_RS07880 (WP_227960342.1, 167 aa)
  6-carboxy-5,6,7,8-tetrahydropterin + H(+) = 7-carboxy-7-carbaguanine + NH4(+)
- QueFC, NADPH-dependent 7-cyano-7-deazaguanine reductase QueF, C-terminal domain (COG0780; EC 1.7.1.13): LK429_RS01575 (WP_227207681.1, 152 aa)
  7-aminomethyl-7-carbaguanine + 2 NADP(+) = 7-cyano-7-carbaguanine + 2 NADPH + 3 H(+)
- QueG, Epoxyqueuosine reductase QueG (queuosine biosynthesis) (COG1600; EC 1.17.99.6): LK429_RS09120 (WP_227207866.1, 326 aa)
  epoxyqueuosine(34) in tRNA + AH2 = queuosine(34) in tRNA + A + H2O
- SpoU, tRNA G18 (ribose-2'-O)-methylase SpoU (COG0566; EC 2.1.1.34): LK429_RS06885 (WP_227960211.1, 176 aa), LK429_RS08240 (WP_227960391.1, 260 aa)
  guanosine(18) in tRNA + S-adenosyl-L-methionine = 2'-O-methylguanosine(18) in tRNA + S-adenosyl-L-homocysteine + H(+)
- TadA, tRNA(Arg) A34 adenosine deaminase TadA (COG0590; EC 3.5.4.33): LK429_RS02915 (WP_004349617.1, 155 aa), LK429_RS08030 (WP_227960352.1, 150 aa)
  adenosine(34) in tRNA + H2O + H(+) = inosine(34) in tRNA + NH4(+)
- RluF, tRNA(Tyr)-35 pseudouridylate synthase RluF (COG1187): LK429_RS05810 (WP_004349196.1, 488 aa)
- Tgt, Queuine/archaeosine tRNA-ribosyltransferase (COG0343; EC 2.4.2.29): LK429_RS00550 (WP_227961322.1, 375 aa)
  7-aminomethyl-7-carbaguanine + guanosine(34) in tRNA = 7-aminomethyl-7-carbaguanosine(34) in tRNA + guanine
- TilS, tRNA(Ile)-lysidine synthase TilS/MesJ or tRNA-C32 2-thiocytidine synthase TtcA (COG0037; EC 6.3.4.19;EC 2.8.1.-): LK429_RS11975 (WP_227207243.1, 441 aa)
  cytidine(34) in tRNA(Ile2) + L-lysine + ATP = lysidine(34) in tRNA(Ile2) + AMP + diphosphate + H(+)
- Trm4, tRNA-C34 or C48 C5-methylase Trm4/Trm9 (COG0144; EC:2.1.1.229;EC 2.1.1.-): LK429_RS10155 (WP_227960730.1, 496 aa)
  5-(carboxymethyl)uridine(34) in tRNA + S-adenosyl-L-methionine = 5-(2-methoxy-2-oxoethyl)uridine(34) in tRNA + S-adenosyl-L-homocysteine
- TrmA, tRNA/tmRNA/rRNA uracil-C5-methylase, TrmA/RlmC/RlmD family (COG2265; EC 2.1.1.35;EC 2.1.1.189;EC 2.1.1.190): LK429_RS11215 (WP_227960877.1, 472 aa)
  uridine(54) in tRNA + S-adenosyl-L-methionine = 5-methyluridine(54) in tRNA + S-adenosyl-L-homocysteine + H(+); uridine(747) in 23S rRNA + S-adenosyl-L-methionine = 5-methyluridine(747) in 23S rRNA + S-adenosyl-L-homocysteine + H(+); uridine(1939) in 23S rRNA + S-adenosyl-L-methionine = 5-methyluridine(1939) in 23S rRNA + S-adenosyl-L-homocysteine + H(+)
- Dcm, tRNA-C38 C5-methylase DNMT2/TRDMT1 (COG0270; EC 2.1.1.204): LK429_RS00010 (WP_227961141.1, 212 aa), LK429_RS08305 (WP_272878306.1, 166 aa), LK429_RS13210 (WP_260107767.1, 260 aa), LK429_RS13500 (WP_227961133.1, 247 aa), LK429_RS13510 (WP_227961137.1, 131 aa), LK429_RS13515 (WP_227961139.1, 68 aa), LK429_RS13550 (WP_260107750.1, 76 aa)
  cytidine(38) in tRNA + S-adenosyl-L-methionine = 5-methylcytidine(38) in tRNA + S-adenosyl-L-homocysteine + H(+)
- CmoM, tRNA-U34 5-carboxymethoxyuridine methylase CmoM (COG2227; EC:2.1.1.-): LK429_RS04360 (WP_048739352.1, 256 aa)
- TapT, tRNA-U47 aminocarboxypropyltransferase TapT (COG1187; EC:2.5.1.25): LK429_RS05810 (WP_004349196.1, 488 aa)
  a uridine in tRNA + S-adenosyl-L-methionine = a 3-[(3S)-3-amino-3-carboxypropyl]uridine in tRNA + S-methyl-5'-thioadenosine + H(+)
- TrmN6, tRNA1(Val) A37 N6-methylase TrmN6 (COG4123; EC 2.1.1.223): LK429_RS00540 (WP_227961318.1, 232 aa)
  adenosine(37) in tRNA1(Val) + S-adenosyl-L-methionine = N(6)-methyladenosine(37) in tRNA1(Val) + S-adenosyl-L-homocysteine + H(+)
- TrmR, tRNA 5-hydroxyU34 O-methylase TrmR/YrrM (COG4122; EC 2.1.1.-): LK429_RS04015 (WP_227961968.1, 213 aa)
- Trm14, tRNA-G6 N2-methylase Trm14 (COG0116; EC 2.1.1.256): LK429_RS13020 (WP_227961038.1, 493 aa)
  guanosine(6) in tRNA + S-adenosyl-L-methionine = N(2)-methylguanosine(6) in tRNA + S-adenosyl-L-homocysteine + H(+)
- TruA, tRNA-U38,U39,U40 pseudouridine synthase TruA (COG0101; EC 5.4.99.12): LK429_RS12545 (WP_227204986.1, 243 aa)
  uridine(38/39/40) in tRNA = pseudouridine(38/39/40) in tRNA
- TruB, tRNA-U55 pseudouridine synthase TruB (COG0130; EC 5.4.99.25): LK429_RS09930 (WP_227960706.1, 236 aa)
  uridine(55) in tRNA = pseudouridine(55) in tRNA
Not found in this genome: MiaE (COG4445), Bud32 (COG3642), Pcc1 (COG2892), Trm11 (COG1041), MnmC (COG4121), QueC (COG0603), QueD (COG0720), CCA1 (COG1746), Cgi121 (COG1617), Gcd14 (COG2519), Pus10 (COG1258), SEN2 (COG1676), SelU (COG2603), Tan1 (COG1818), Thg1 (COG4021), TiaS (COG1571), TmcA (COG1444), TmcAL (COG1323), Trl1 (COG5324), Trm5 (COG2520), Trm7 (COG0293), TrmFO (COG1206), TrmJ (COG0565), CmoB (COG0500), TrmK (COG2384), TrmL (COG0219), TrmO (COG1720), TrmY (COG1901), Trm1 (COG1867), Trm10 (COG2419), TruD (COG0585), Tyw1 (COG0731), Tyw3 (COG1590),  (COG2117)
